Fatty acid beta-oxidation in Methylobacterium durans

Class: Lipid metabolism. Proteins placed by automatic annotation (unreviewed entries).

Member: 3-hydroxyacyl-CoA dehydrogenase (EC 1.1.1.35). Genes: DK389_12785 (A0A2U8W7F3)
  a (3S)-3-hydroxyacyl-CoA + NAD(+) = a 3-oxoacyl-CoA + NADH + H(+) [RHEA:22432]
